Organism: Urocynchramus pylzowi. Proteins placed by automatic annotation (unreviewed entries).

Other members. Genes: Papss1 (UROPYL_R07080, A0A7K5SY56), Papss2 (UROPYL_R14200, A0A7K5TKY2)

Pathway: sulfate assimilation (sulfur metabolism) in Urocynchramus pylzowi.
